Pentose phosphate pathway - Pseudonaja textilis (eastern brown snake)
KEGG pathway ptex00030
Organism: Pseudonaja textilis (eastern brown snake) (Eukaryotes > Animals > Reptiles > Squamata)
Projected from a reference pathway through KEGG orthologs, so not all of it need apply to this organism.
Class: Metabolism > Carbohydrate metabolism

Pentose phosphate pathway (Pentose phosphate cycle) (module M00004, complete in this genome)
Step 1: beta-D-Glucose 6-phosphate => D-Glucono-1,5-lactone 6-phosphate. beta-D-Glucose 6-phosphate + NADP+ <=> D-Glucono-1,5-lactone 6-phosphate + NADPH + H+ (R02736, EC 1.1.1.363, 1.1.1.49). Catalysed by glucose-6-phosphate 1-dehydrogenase: G6PD (113443419); hexose-6-phosphate dehydrogenase: H6PD (113446262). Alternatively: beta-D-Glucose 6-phosphate + NAD+ <=> D-Glucono-1,5-lactone 6-phosphate + NADH + H+ (R10907, EC 1.1.1.363). Catalysed by glucose-6-phosphate 1-dehydrogenase: G6PD.
Step 2: D-Glucono-1,5-lactone 6-phosphate => 6-Phospho-D-gluconate. D-Glucono-1,5-lactone 6-phosphate + H2O <=> 6-Phospho-D-gluconate (R02035, EC 3.1.1.31). Catalysed by 6-phosphogluconolactonase: PGLS (113444922); hexose-6-phosphate dehydrogenase: H6PD.
Step 3: 6-Phospho-D-gluconate => D-Ribulose 5-phosphate. 6-Phospho-D-gluconate + NADP+ <=> D-Ribulose 5-phosphate + CO2 + NADPH + H+ (R01528, EC 1.1.1.44). Catalysed by 6-phosphogluconate dehydrogenase: PGD (113446246). Alternatively: 6-Phospho-D-gluconate + NAD+ <=> D-Ribulose 5-phosphate + CO2 + NADH + H+ (R10221, EC 1.1.1.343). Catalysed by 6-phosphogluconate dehydrogenase: PGD.
Step 4: D-Ribulose 5-phosphate <=> D-Xylulose 5-phosphate (R01529, EC 5.1.3.1). Catalysed by ribulose-phosphate 3-epimerase: RPE (113441000).
Step 5: From the product of step 3: D-Ribulose 5-phosphate <=> D-Ribose 5-phosphate. D-Ribose 5-phosphate <=> D-Ribulose 5-phosphate (R01056, EC 5.3.1.6). Catalysed by ribose 5-phosphate isomerase A: RPIA (113447250).
Step 6: D-Ribose 5-phosphate + D-Xylulose 5-phosphate <=> Sedoheptulose 7-phosphate + D-Glyceraldehyde 3-phosphate. Sedoheptulose 7-phosphate + D-Glyceraldehyde 3-phosphate <=> D-Ribose 5-phosphate + D-Xylulose 5-phosphate (R01641, EC 2.2.1.1). Catalysed by transketolase: TKTL1 (113443374), TKT (113452440).
Step 7: Sedoheptulose 7-phosphate + D-Glyceraldehyde 3-phosphate <=> D-Erythrose 4-phosphate + D-Fructose 6-phosphate (R08575, EC 2.2.1.2). Catalysed by transaldolase: TALDO1 (113440309).
Step 8: D-Erythrose 4-phosphate + D-Xylulose 5-phosphate <=> D-Fructose 6-phosphate + D-Glyceraldehyde 3-phosphate. D-Fructose 6-phosphate + D-Glyceraldehyde 3-phosphate <=> D-Erythrose 4-phosphate + D-Xylulose 5-phosphate (R01067, EC 2.2.1.1). Catalysed by transketolase: TKTL1, TKT.
Step 9: D-Fructose 6-phosphate <=> alpha-D-Glucose 6-phosphate. alpha-D-Glucose 6-phosphate <=> D-Fructose 6-phosphate (R13199, EC 5.3.1.9). Catalysed by glucose-6-phosphate isomerase: 113452500, GPI (113452502).
Step 10: alpha-D-Glucose 6-phosphate <=> beta-D-Glucose 6-phosphate (R02739, EC 5.3.1.9). Catalysed by glucose-6-phosphate isomerase: 113452500, GPI.

Further reactions
D-Fructose 6-phosphate => D-Fructose 1,6-bisphosphate. ATP + D-Fructose 6-phosphate <=> ADP + D-Fructose 1,6-bisphosphate (R00756, EC 2.7.1.11). Catalysed by 6-phosphofructokinase 1: PFKL (113436780), PFKP (113442422), PFKM (113444821).
D-Fructose 1,6-bisphosphate <=> D-Glyceraldehyde 3-phosphate. D-Fructose 1,6-bisphosphate <=> Glycerone phosphate + D-Glyceraldehyde 3-phosphate (R01068, EC 4.1.2.13). Catalysed by fructose-bisphosphate aldolase, class I: ALDOA (113443474), ALDOB (113444568), ALDOC (113450015).
D-Ribose 5-phosphate <=> 5-Phospho-alpha-D-ribose 1-diphosphate. ATP + D-Ribose 5-phosphate <=> AMP + 5-Phospho-alpha-D-ribose 1-diphosphate (R01049, EC 2.7.6.1). Catalysed by ribose-phosphate pyrophosphokinase: PRPS2 (113445162), PRPS1 (113446846).
alpha-D-Glucose 6-phosphate <=> beta-D-Fructose 6-phosphate (R02740, EC 5.3.1.9). Catalysed by glucose-6-phosphate isomerase: 113452500, GPI.
D-Gluconic acid => 6-Phospho-D-gluconate. ATP + D-Gluconic acid <=> ADP + 6-Phospho-D-gluconate (R01737, EC 2.7.1.12). Catalysed by gluconokinase: IDNK (113438470).
D-Glycerate => 2-Phospho-D-glycerate. D-Glycerate + ATP <=> 2-Phospho-D-glycerate + ADP (R08572, EC 2.7.1.165). Catalysed by glycerate 2-kinase: GLYCTK (113453605).
D-Glucono-1,5-lactone => D-Gluconic acid. D-Glucono-1,5-lactone + H2O <=> D-Gluconic acid (R01519, EC 3.1.1.17). Catalysed by gluconolactonase: RGN (113440850).
D-Ribose <=> D-Ribose 5-phosphate. ATP + D-Ribose <=> ADP + D-Ribose 5-phosphate (R01051, EC 2.7.1.15). Catalysed by ribokinase: RBKS (113433191).
alpha-D-Ribose 1-phosphate <=> D-Ribose 5-phosphate (R01057, EC 5.4.2.2, 5.4.2.7). Catalysed by phosphoglucomutase: 113447947, 113447996; phosphoglucomutase / phosphopentomutase: PGM2 (113435794).
Sedoheptulose => Sedoheptulose 7-phosphate. ATP + Sedoheptulose <=> ADP + Sedoheptulose 7-phosphate (R01844, EC 2.7.1.14). Catalysed by sedoheptulokinase: SHPK (113442562).
2-Deoxy-D-ribose 1-phosphate <=> 2-Deoxy-D-ribose 5-phosphate (R02749, EC 5.4.2.7). Catalysed by phosphoglucomutase / phosphopentomutase: PGM2.
2-Deoxy-D-ribose 5-phosphate <=> D-Glyceraldehyde 3-phosphate. 2-Deoxy-D-ribose 5-phosphate <=> D-Glyceraldehyde 3-phosphate + Acetaldehyde (R01066, EC 4.1.2.4). Catalysed by deoxyribose-phosphate aldolase: DERA (113444791).
Deoxyribose <=> 2-Deoxy-D-ribose 5-phosphate. 2-Deoxy-D-ribose 5-phosphate + ADP <=> Deoxyribose + ATP (R02750, EC 2.7.1.15). Catalysed by ribokinase: RBKS.

Modules complete in this genome
Pentose phosphate pathway (Pentose phosphate cycle) (M00004)
PRPP biosynthesis, ribose-5P => PRPP (M00005)
Pentose phosphate pathway, oxidative phase, glucose-6P => ribulose-5P (M00006)
Pentose phosphate pathway, non-oxidative phase, fructose-6P => ribose-5P (M00007)
